Lipoprotein biosynthesis (signal peptide cleavage) in Glycomyces harbinensis

Class: Protein modification. Proteins placed by automatic annotation (unreviewed entries).

Other members. Genes: lspA (SAMN05216270_102218, A0A1G6SPG1)
